# Streptomycin biosynthesis - Thomasclavelia ramosa
KEGG pathway erm00521
Organism: Thomasclavelia ramosa (Prokaryotes > Bacteria > other Bacillota > Thomasclavelia)
Projected from a reference pathway through KEGG orthologs, so not all of it need apply to this organism.
Class: Metabolism > Biosynthesis of other secondary metabolites

dTDP-L-Rha biosynthesis, Glc-1P => dTDP-L-Rha (module M00793, complete in this genome)
1) D-Glucose 1-phosphate => dTDP-glucose. dTTP + D-Glucose 1-phosphate <=> Diphosphate + dTDP-glucose (R02328, EC 2.7.7.24). Catalysed by glucose-1-phosphate thymidylyltransferase: rfbA (EYR00_00355).
2) dTDP-glucose => dTDP-4-oxo-6-deoxy-D-glucose. dTDP-glucose <=> dTDP-4-oxo-6-deoxy-D-glucose + H2O (R06513, EC 4.2.1.46). Catalysed by dTDP-glucose 4,6-dehydratase: rfbB (EYR00_00345).
3) dTDP-4-oxo-6-deoxy-D-glucose <=> dTDP-4-dehydro-beta-L-rhamnose (R06514, EC 5.1.3.13). Catalysed by dTDP-4-dehydrorhamnose 3,5-epimerase: rfbC (EYR00_00350).
4) dTDP-4-dehydro-beta-L-rhamnose => dTDP-L-rhamnose. dTDP-L-rhamnose + NADP+ <=> dTDP-4-dehydro-beta-L-rhamnose + NADPH + H+ (R02777, EC 1.1.1.133). Catalysed by dTDP-4-dehydrorhamnose reductase: rfbD (EYR00_00480), rfbD (EYR00_10255).

Further reactions
- D-Glucose 1-phosphate <=> D-Glucose 6-phosphate (R08639, EC 5.4.2.2). Catalysed by phosphoglucomutase: EYR00_10860.
- D-Glucose => D-Glucose 6-phosphate. ATP + D-Glucose <=> ADP + D-Glucose 6-phosphate (R00299, EC 2.7.1.2). Catalysed by glucokinase: EYR00_06775, EYR00_05095.

Modules complete in this genome
- dTDP-L-Rha biosynthesis, Glc-1P => dTDP-L-Rha (M00793)
